S-adenosyl-L-methionine biosynthesis in Thalassotalea euphylliae

Class: Amino-acid biosynthesis. Proteins placed by automatic annotation (unreviewed entries).

Sub-pathway: S-adenosyl-L-methionine from L-methionine
Step 1 of 1: methionine adenosyltransferase (EC 2.5.1.6). Genes: metK (DXX94_16615, A0A3E0UHF3)
  L-methionine + ATP + H2O = S-adenosyl-L-methionine + phosphate + diphosphate [RHEA:21080]
